MapMan bin: Protein biosynthesis > translation initiation > Pre-Initiation Complex (PIC) module > eIF3 mRNA-to-PIC binding complex > component eIF3l
Species: Brassica oleracea
Database: MapMan bin assignment (PLAZA 5.0)
Identifier: 17.4.1.3.12
Parent bin: Protein biosynthesis > translation initiation > Pre-Initiation Complex (PIC) module > eIF3 mRNA-to-PIC binding complex

Genes assigned to this bin (2):
- BolC2t12000H
- BolC7t44746H
